# Predicted complex DDX51-DDX52-NHP2-NSD1
Organism: Homo sapiens
Complex Portal accession: CPX-15717

Components:
DDX51 (ATP-dependent RNA helicase DDX51, UniProt Q8N8A6)
NSD1 (Histone-lysine N-methyltransferase, H3 lysine-36 specific, UniProt Q96L73)
NHP2 (H/ACA ribonucleoprotein complex subunit 2, UniProt Q9NX24)
DDX52 (Probable ATP-dependent RNA helicase DDX52, UniProt Q9Y2R4)

hu.MAP: huMAP3_09055.1
Evidence: machine learning method evidence used in automatic assertion (ECO:0008004)